MapMan bin: Protein translocation > mitochondrion > outer mitochondrion membrane TOM translocation system > component Tom6
Species: Oryza alta
Database: MapMan bin assignment (PLAZA 5.0)
Identifier: 23.2.1.2
Parent bin: Protein translocation > mitochondrion > outer mitochondrion membrane TOM translocation system

Genes assigned to this bin (1):
- GWHGAZTO025581
